L-cysteine biosynthesis in Paradevosia tibetensis

Class: Amino-acid biosynthesis. Proteins placed by automatic annotation (unreviewed entries).

Sub-pathway: L-cysteine from L-serine
Step 1 of 2: serine O-acetyltransferase (EC 2.3.1.30). Genes: cysE (FNA67_13685, A0A5B9DQ46)
  L-serine + acetyl-CoA = O-acetyl-L-serine + CoA [RHEA:24560]
